Pathway: Sulfur relay system - Dolosigranulum savutiense
KEGG pathway dst04122
Organism: Dolosigranulum savutiense (Prokaryotes > Bacteria > Bacilli > Dolosigranulum)
Projected from a reference pathway through KEGG orthologs, so not all of it need apply to this organism.
Only part of this genome's gene assignments is listed here.
Class: Genetic Information Processing > Folding, sorting and degradation

## Genes
* mnmA (VUQ06_07690): tRNA-uridine 2-sulfurtransferase [K00566; EC 2.8.1.13]
* thiI (VUQ06_06900): tRNA uracil 4-sulfurtransferase [K03151; EC 2.8.1.4]
